Organism: Exiguobacterium sibiricum 255-15, genome GCF_000019905.1 (Bacilli); 3 of 8 orthologous groups of one pathway present.

- dxs, Deoxyxylulose-5-phosphate synthase (COG1154; EC 2.2.1.7): EXIG_RS04875 (WP_012369812.1, 628 aa)
  D-glyceraldehyde 3-phosphate + pyruvate + H(+) = 1-deoxy-D-xylulose 5-phosphate + CO2
- SNZ1, Pyridoxal 5'-phosphate synthase subunit PdxS (COG0214; EC 4.3.3.6): EXIG_RS00065 (WP_200859024.1, 295 aa)
  aldehydo-D-ribose 5-phosphate + D-glyceraldehyde 3-phosphate + L-glutamine = pyridoxal 5'-phosphate + L-glutamate + phosphate + 3 H2O + H(+)
- SNZ2, Pyridoxal 5'-phosphate synthase subunit PdxT (glutamine amidotransferase) (COG0311; EC 4.3.3.6): EXIG_RS00070 (WP_012368925.1, 192 aa)
  aldehydo-D-ribose 5-phosphate + D-glyceraldehyde 3-phosphate + L-glutamine = pyridoxal 5'-phosphate + L-glutamate + phosphate + 3 H2O + H(+)
Not found in this genome: PdxB (COG1052), pdxA (COG1995), pdxJ (COG0854), pdxK (COG2240), pdxH (COG0259)

Pathway or system: Pyridoxal phosphate biosynthesis.
